MapMan bin: Chromatin organisation > nucleosome remodeling > SWR1 chromatin remodeling complex > methylation reader component MBD9
Species: Utricularia gibba
Database: MapMan bin assignment (PLAZA 5.0)
Identifier: 12.4.4.6
Parent bin: Chromatin organisation > nucleosome remodeling > SWR1 chromatin remodeling complex

Genes assigned to this bin (1):
- unitig_26.g10339
